Pathway: AMPK signaling pathway - Leptonychotes weddellii (Weddell seal)
KEGG pathway lww04152
Organism: Leptonychotes weddellii (Weddell seal) (Eukaryotes > Animals > Mammals > Carnivora)
The steps and any description are KEGG's general ones. This genome's genes are matched to them by orthology.
Class: Environmental Information Processing > Signal transduction

Interactions and regulation (reference wiring, genes placed by orthology)
- beta-D-Fructose 2,6-bisphosphate activates PFKM/PFKP/PFKL.
- beta-D-Fructose 2,6-bisphosphate inhibits FBP1/FBP2.
- HNF4A induces expression of G6PC2/G6PC3/G6PC and PCK1/PCK2.
- LEP activates LEPR.
- MAP3K7 activates PRKAA1 group (PRKAA1, PRKAA2, PRKAB1, PRKAB2, PRKAG1, PRKAG2, PRKAG3) by phosphorylation.
- PRKAA1 group inhibits ELAVL1.
- PRKAA1 group activates PFKFB1 group (PFKFB1, PFKFB2, PFKFB3, PFKFB4), EEF2K, PPARGC1A, MLYCD and the complex of TSC1 + TSC2 by phosphorylation.
- PRKAA1 group inhibits CRTC2, GYS2/GYS1, LIPE, HMGCR, ACACB, ACACA, MTOR/RPTOR/AKT1S1, TBC1D1 and CFTR by phosphorylation.
- PRKAA1 group indirectly activates CD36.
- PRKAA1 group indirectly inhibits SREBF1.
- CRTC2 induces expression of PCK1/PCK2 and PPARGC1A.
- EEF2K inhibits EEF2.
- ELAVL1 activates CCND1 and CCNA2/CCNA1.
- PPARGC1A changes state to PPARGC1A.
- PPARGC1A induces expression of SLC2A4.
- TBC1D1 inhibits RAB2A group (RAB2A, RAB8A, RAB10, RAB11B, RAB14).
- RAB2A group activates SLC2A4.
- SREBF1 induces expression of FASN, ACACA and SCD/SCD5/102742475 [SCD].
- The complex of TSC1 + TSC2 inhibits RHEB.
- RHEB activates MTOR/RPTOR/AKT1S1.
- MTOR/RPTOR/AKT1S1 activates RPS6KB2/RPS6KB1 and PPARG.
- MTOR/RPTOR/AKT1S1 inhibits EIF4EBP1 and ULK1.
- CREB1 group (CREB1, CREB3L2, CREB3, CREB3L4, CREB3L3, CREB3L1) binds CRTC2.
- ADIPOQ activates ADIPOR1/ADIPOR2.
- ADIPOR1/ADIPOR2 indirectly activates Calcium cation.
- Calcium cation activates CAMKK2.
- CAMKK2 activates PRKAA1 group by phosphorylation.
- ADRA1A indirectly activates PRKAA1 group.
- The complex of STRADA/STRADB + CAB39L/CAB39 + STK11 activates PRKAA1 group by phosphorylation.
- NAD+ activates SIRT1.
- FOXO1/FOXO3 changes state to FOXO1/FOXO3.
- Malonyl-CoA inhibits CPT1A group (CPT1A, CPT1B, CPT1C, 102742042 [CPT1A]).
- IGF1 activates 102731850 [IGF1R].
- 102731850 [IGF1R] activates IRS1 group (IRS1, IRS2, IRS4, 102749360 [IRS3]).
- IRS1 group activates PIK3CB group (PIK3CB, PIK3CD, PIK3CA, PIK3R2, PIK3R3, PIK3R1).
- PIK3CB group activates Phosphatidylinositol-3,4,5-trisphosphate.
- INS activates INSR.
- INSR activates IRS1 group.
- AKT3/AKT2/AKT1 inhibits the complex of TSC1 + TSC2.

Genes
- HMGCR (102725694): 3-hydroxy-3-methylglutaryl-Coenzyme A reductase [K00021; EC 1.1.1.34]
- SCD (102730159): acyl-CoA desaturase [K00507; EC 1.14.19.1]
- 102742475: acyl-CoA desaturase-like [K00507; EC 1.14.19.1]
- SCD5 (102744547): stearoyl-CoA desaturase 5 isoform X1 [K00507; EC 1.14.19.1]
- FASN (102743112): fatty acid synthase [K00665; EC 2.3.1.85]
- GYS2 (102729895): glycogen [starch] synthase, liver [K00693; EC 2.4.1.11]
- GYS1 (102750002): glycogen [starch] synthase, muscle [K00693; EC 2.4.1.11]
- PFKM (102737641): ATP-dependent 6-phosphofructokinase, muscle type [K00850; EC 2.7.1.11]
- PFKP (102739782): ATP-dependent 6-phosphofructokinase, platelet type [K00850; EC 2.7.1.11]
- PFKL (102746046): ATP-dependent 6-phosphofructokinase, liver type isoform X2 [K00850; EC 2.7.1.11]
- PIK3CB (102738988): phosphatidylinositol 4,5-bisphosphate 3-kinase catalytic subunit beta isoform isoform X1 [K00922; EC 2.7.1.153]
- PIK3CD (102743753): phosphatidylinositol 4,5-bisphosphate 3-kinase catalytic subunit delta isoform isoform X4 [K00922; EC 2.7.1.153]
- PIK3CA (102749194): phosphatidylinositol 4,5-bisphosphate 3-kinase catalytic subunit alpha isoform [K00922; EC 2.7.1.153]
- G6PC2 (102736031): glucose-6-phosphatase 2 [K01084; EC 3.1.3.9]
- G6PC3 (102744847): glucose-6-phosphatase 3 isoform X1 [K01084; EC 3.1.3.9]
- G6PC (102747580): glucose-6-phosphatase [K01084; EC 3.1.3.9]
- PFKFB3 (102728119): 6-phosphofructo-2-kinase/fructose-2, 6-bisphosphatase 3 [K01103; EC 2.7.1.105, 3.1.3.46]
- MLYCD (102733800): malonyl-CoA decarboxylase, mitochondrial [K01578; EC 4.1.1.9]
- PCK1 (102742573): phosphoenolpyruvate carboxykinase, cytosolic [GTP] [K01596; EC 4.1.1.32]
- PCK2 (102745780): phosphoenolpyruvate carboxykinase [GTP], mitochondrial [K01596; EC 4.1.1.32]
- ACACB (102737604): acetyl-CoA carboxylase 2 [K01946; EC 6.4.1.2, 6.3.4.14, 2.1.3.15]
- PIK3R2 (102726443): phosphatidylinositol 3-kinase regulatory subunit beta [K02649]
- PIK3R3 (102728383): phosphoinositide-3-kinase regulatory subunit alpha/beta/delta [K02649]
- PIK3R1 (102751021): phosphatidylinositol 3-kinase regulatory subunit alpha isoform X1 [K02649]
- EEF2 (102745056): elongation factor 2 [K03234]
- PPP2R1A (102732031): serine/threonine-protein phosphatase 2A 65 kDa regulatory subunit A alpha isoform isoform X1 [K03456]
- PPP2R1B (102748566): serine/threonine-protein phosphatase 2A 65 kDa regulatory subunit A beta isoform isoform X1 [K03456]
- FBP1 (102737217): fructose-1,6-bisphosphatase 1 [K03841; EC 3.1.3.11]
- FBP2 (102737518): fructose-1,6-bisphosphatase isozyme 2 [K03841; EC 3.1.3.11]
- ADRA1A (102734067): alpha-1A adrenergic receptor isoform X1 [K04135]
- PPP2R2D (102730629): serine/threonine-protein phosphatase 2A 55 kDa regulatory subunit B delta isoform [K04354]
- PPP2R2C (102731291): protein phosphatase 2, regulatory subunit B, gamma [K04354]
- PPP2R2A (102732583): serine/threonine-protein phosphatase 2A 55 kDa regulatory subunit B alpha isoform isoform X1 [K04354]
- PPP2CB (102741460): serine/threonine-protein phosphatase 2A catalytic subunit beta isoform [K04382; EC 3.1.3.16]
- MAP3K7 (102741918): mitogen-activated protein kinase kinase kinase 7 [K04427; EC 2.7.11.25]
- AKT3 (102734291): RAC-gamma serine/threonine-protein kinase isoform X1 [K04456; EC 2.7.11.1]
- AKT2 (102747309): RAC-beta serine/threonine-protein kinase isoform X1 [K04456; EC 2.7.11.1]
- AKT1 (102749871): RAC-alpha serine/threonine-protein kinase isoform X2 [K04456; EC 2.7.11.1]
- CCND1 (102747216): G1/S-specific cyclin-D1 [K04503]
- INS (102747637): insulin [K04526]
- INSR (102730888): insulin receptor [K04527; EC 2.7.10.1]
- RPS6KB2 (102729021): ribosomal protein S6 kinase beta-2 isoform X1 [K04688; EC 2.7.11.1]
- RPS6KB1 (102729360): ribosomal protein S6 kinase beta-1 [K04688; EC 2.7.11.1]
- CFTR (102736525): cystic fibrosis transmembrane conductance regulator [K05031; EC 5.6.1.6]
- LEPR (102741188): leptin receptor isoform X1 [K05062]
- 102731850: insulin-like growth factor 1 receptor [K05087; EC 2.7.10.1]
- LEP (102749521): leptin [K05424]
- IGF1 (102728602): insulin-like growth factor I isoform X3 [K05459]
- CREB1 (102748542): cyclic AMP-responsive element-binding protein 1 isoform X1 [K05870]
- CD36 (102744985): platelet glycoprotein 4 [K06259]
- CCNA2 (102730469): cyclin-A2 isoform X1 [K06627]
- CCNA1 (102746125): LOW QUALITY PROTEIN: cyclin-A1 [K06627]
- IRS2 (102741876): insulin receptor substrate 2 [K07187]
- LIPE (102733724): hormone-sensitive lipase isoform X1 [K07188; EC 3.1.1.79]
- SLC2A4 (102734794): MFS transporter, SP family, solute carrier family 2 (facilitated glucose transporter), member 4 [K07191]
- SREBF1 (102739431): sterol regulatory element-binding transcription factor 1 [K07197]
- PRKAA1 (102730745): 5'-AMP-activated protein kinase catalytic subunit alpha-1 isoform X1 [K07198; EC 2.7.11.31]
- PRKAA2 (102751042): 5'-AMP-activated protein kinase catalytic subunit alpha-2 isoform X1 [K07198; EC 2.7.11.31]
- PRKAB1 (102741998): 5'-AMP-activated protein kinase, regulatory beta subunit [K07199]
- PRKAB2 (102745734): 5'-AMP-activated protein kinase, regulatory beta subunit [K07199]
- PRKAG1 (102741175): 5'-AMP-activated protein kinase, regulatory gamma subunit [K07200]
- PRKAG2 (102747697): 5'-AMP-activated protein kinase, regulatory gamma subunit [K07200]
- PRKAG3 (102749971): 5'-AMP-activated protein kinase, regulatory gamma subunit [K07200]
- FOXO1 (102738964): forkhead box protein O1 [K07201]
- PPARGC1A (102731204): peroxisome proliferator-activated receptor gamma coactivator 1-alpha isoform X1 [K07202]
- MTOR (102739884): serine/threonine-protein kinase mTOR [K07203; EC 2.7.11.1]
- RPTOR (102742382): regulatory associated protein of mTOR [K07204]
- EIF4EBP1 (102729820): eukaryotic translation initiation factor 4E-binding protein 1 [K07205]
- TSC1 (102740017): hamartin isoform X1 [K07206]
- TSC2 (102736702): tuberin [K07207]
- RHEB (102739066): GTP-binding protein Rheb [K07208]
- HNF4A (102739983): hepatocyte nuclear factor 4-alpha [K07292]
- ADIPOQ (102733904): adiponectin [K07296]
- ADIPOR1 (102730366): adiponectin receptor [K07297]
- ADIPOR2 (102738118): adiponectin receptor [K07297]
- STK11 (102727190): serine/threonine-protein kinase STK11 isoform X2 [K07298; EC 2.7.11.1]
- CAMKK2 (102738691): calcium/calmodulin-dependent protein kinase kinase 2 isoform X2 [K07359; EC 2.7.11.17]
- RAB2A (102729903): Ras-related protein Rab-2A [K07877]
- RAB14 (102729948): Ras-related protein Rab-14 [K07881]
- RAB8A (102737793): Ras-related protein Rab-8A [K07901]
- RAB10 (102745758): Ras-related protein Rab-10 [K07903]
- RAB11B (102747064): ras-related protein Rab-11B [K07905]
- STRADA (102740788): STE20-related kinase adapter protein alpha [K08271]
- CAB39L (102735091): calcium binding protein 39 [K08272]
- CAB39 (102744256): calcium binding protein 39 [K08272]
- EEF2K (102738163): eukaryotic elongation factor 2 kinase [K08292; EC 2.7.11.20]
- PPARG (102742585): peroxisome proliferator-activated receptor gamma [K08530]
- CPT1A (102732796): carnitine O-palmitoyltransferase 1, liver isoform [K08765; EC 2.3.1.21]
- 102742042: carnitine O-palmitoyltransferase 1, liver isoform isoform X1 [K08765; EC 2.3.1.21]
- CREB3L2 (102735888): cyclic AMP-responsive element-binding protein 3-like protein 2 [K09048]
- CREB3 (102743115): cyclic AMP-responsive element-binding protein 3 isoform X1 [K09048]
- CREB3L4 (102744352): cyclic AMP-responsive element-binding protein 3-like protein 4 isoform X1 [K09048]
- CREB3L3 (102746287): cyclic AMP-responsive element-binding protein 3-like protein 3 isoform X2 [K09048]
- CREB3L1 (102750583): cyclic AMP-responsive element-binding protein 3-like protein 1 [K09048]
- FOXO3 (102731932): forkhead box protein O3 [K09408]
- ACACA (102728207): acetyl-CoA carboxylase 1 [K11262; EC 6.4.1.2, 6.3.4.14, 2.1.3.15]
- SIRT1 (102739251): NAD-dependent protein deacetylase sirtuin-1 [K11411; EC 2.3.1.286]
- PPP2R3A (102725650): serine/threonine-protein phosphatase 2A regulatory subunit B'' [K11583]
- PPP2R3C (102730430): serine/threonine-protein phosphatase 2A regulatory subunit B'' [K11583]
- PPP2R3B (102734632): serine/threonine-protein phosphatase 2A regulatory subunit B'' [K11583]
- PPP2R5E (102726439): serine/threonine-protein phosphatase 2A regulatory subunit B' [K11584]
- PPP2R5B (102727753): serine/threonine-protein phosphatase 2A regulatory subunit B' [K11584]
- PPP2R5C (102732491): serine/threonine-protein phosphatase 2A regulatory subunit B' [K11584]
- PPP2R5A (102733801): serine/threonine-protein phosphatase 2A regulatory subunit B' [K11584]
- PPP2R5D (102739596): serine/threonine-protein phosphatase 2A regulatory subunit B' [K11584]
- PPP2R5B (102748458): serine/threonine-protein phosphatase 2A regulatory subunit B' [K11584]
- ELAVL1 (102745138): ELAV-like protein 1 [K13088]
- IRS1 (102729040): insulin receptor substrate 1 [K16172]
- AKT1S1 (102751206): proline-rich AKT1 substrate 1 [K16184]
- CRTC2 (102745382): CREB-regulated transcription coactivator 2 [K16333]
- 102749360: insulin receptor substrate 3 [K17445]
- IRS4 (102737797): insulin receptor substrate 4 [K17446]
- STRADB (102729190): STE20-related kinase adapter protein beta [K17532]
- TBC1D1 (102737463): TBC1 domain family member 1 [K18341]
- PFKFB1 (102741145): 6-phosphofructo-2-kinase/fructose-2, 6-bisphosphatase 1 [K19028; EC 2.7.1.105, 3.1.3.46]
- PFKFB2 (102735350): 6-phosphofructo-2-kinase/fructose-2, 6-bisphosphatase 2 isoform X1 [K19029; EC 2.7.1.105, 3.1.3.46]
- PFKFB4 (102731854): 6-phosphofructo-2-kinase/fructose-2, 6-bisphosphatase 4 [K19030; EC 2.7.1.105, 3.1.3.46]
- CPT1B (102748551): carnitine O-palmitoyltransferase 1, muscle isoform [K19523; EC 2.3.1.21]
- CPT1C (102736096): carnitine O-palmitoyltransferase 1, brain isoform [K19524; EC 2.3.1.21]
- ULK1 (102727750): serine/threonine-protein kinase ULK1 [K21357; EC 2.7.11.1]
